D-glycero-D-manno-heptose 7-phosphate biosynthesis in Williamwhitmania taraxaci

Class: Carbohydrate biosynthesis. Proteins placed by automatic annotation (unreviewed entries).

Sub-pathway: D-glycero-alpha-D-manno-heptose 7-phosphate and D-glycero-beta-D-manno-heptose 7-phosphate from sedoheptulose 7-phosphate
Step 1 of 1: D-sedoheptulose-7-phosphate isomerase (EC 5.3.1.28). Genes: gmhA (SAMN05216323_102637, A0A1G6KT99)
  2 D-sedoheptulose 7-phosphate = D-glycero-alpha-D-manno-heptose 7-phosphate + D-glycero-beta-D-manno-heptose 7-phosphate [RHEA:27489]
